MapMan bin: Plant reproduction > flowering > floral meristem identity control > AP3-PISTILLATA organ-identity heterodimer
Species: Cucumis sativus
Database: MapMan bin assignment (MapMan store resource 536)
Identifier: 28.1.4.4
Parent bin: Plant reproduction > flowering > floral meristem identity control
Child terms with annotated genes: Plant reproduction > flowering > floral meristem identity control > AP3-PISTILLATA organ-identity heterodimer > component AP3 (1); Plant reproduction > flowering > floral meristem identity control > AP3-PISTILLATA organ-identity heterodimer > component PISTILLATA (1)

Plant reproduction > flowering > floral meristem identity control > AP3-PISTILLATA organ-identity heterodimer > component AP3 (1):
- csav3_3g045590

Plant reproduction > flowering > floral meristem identity control > AP3-PISTILLATA organ-identity heterodimer > component PISTILLATA (1):
csav3_4g028010
